Organism: Tistlia consotensis USBA 355. Proteins placed by automatic annotation (unreviewed entries).

Sub-pathway: UDP from UMP (UMPK route)
Step 1 of 1: UMP kinase (EC 2.7.4.22). Genes: pyrH (SAMN05428998_12964, A0A1Y6CQC5)
  UMP + ATP = UDP + ADP [RHEA:24400]

Sub-pathway: CTP from UDP
Step 2 of 2: CTP synthase (glutamine hydrolyzing) (EC 6.3.4.2). Genes: pyrG (SAMN05428998_1294, A0A1Y6CS90)
  UTP + L-glutamine + ATP + H2O = CTP + L-glutamate + ADP + phosphate + 2 H(+) [RHEA:26426]
  UTP + NH4(+) + ATP = CTP + ADP + phosphate + 2 H(+) [RHEA:16597]
  L-glutamine + H2O = L-glutamate + NH4(+) [RHEA:15889]

Pathway: CTP biosynthesis via de novo pathway (pyrimidine metabolism) in Tistlia consotensis USBA 355.
